Fatty acid synthesis in Aspergillus fumigatus
Subsystem of Afu_draft (panAsp-GEM), a genome-scale metabolic model of Aspergillus fumigatus. It holds 3 reactions and 3 genes.
The model file names no subsystems; reactions are grouped by the subsystem or pathway that their identifiers have in BiGG, VMH, KEGG or MetaCyc, so a group may be only a fragment of its pathway.

- ATP + acetyl-CoA + bicarbonate => ADP + phosphate + malonyl-CoA in the cytoplasm. acetyl-CoA:carbon-dioxide ligase (ADP-forming) (EC 6.4.1.2), encoded by cluster_120.
- ATP + acetyl-CoA + bicarbonate => phosphate + ADP + malonyl-CoA in the mitochondrion. acetyl-CoA:carbon-dioxide ligase (ADP-forming) (EC 6.4.1.2), encoded by cluster_3153.
- H2O + trans-octadec-2-enoyl-CoA <=> (S)-3-Hydroxyoctadecanoyl-CoA in the mitochondrion. very-long-chain (3R)-3-hydroxyacyl-CoA dehydratase (EC 4.2.1.134), encoded by cluster_13701.